Organism: Oryza sativa ssp. japonica
Source: MapMan bin assignment (PLAZA 5.0)

Genes assigned to this bin (1):
- LOC4330284 (mRNA m(6)A methyltransferase)

MapMan bin: RNA processing > RNA modification > mRNA methylation > adenosine N6-methylation > adenosine N6-methyltransferase complex > component MTA
Identifier: 16.5.8.1.1.1
Parent bin: RNA processing > RNA modification > mRNA methylation > adenosine N6-methylation > adenosine N6-methyltransferase complex
